# Xylene degradation - Prescottella defluvii
KEGG pathway pdef00622
Organism: Prescottella defluvii (Prokaryotes > Bacteria > Actinomycetota > Prescottella)
The steps and any description are KEGG's general ones. This genome's genes are matched to them by orthology.
Only part of this genome's gene assignments is listed here.
Class: Metabolism > Xenobiotics biodegradation and metabolism

Reactions
  2-Hydroxy-2,4-pentadienoate => 4-Hydroxy-2-oxopentanoate. 2-Hydroxy-2,4-pentadienoate + H2O <=> 4-Hydroxy-2-oxopentanoate (R02601, EC 4.2.1.80). Catalysed by 2-keto-4-pentenoate hydratase: P9209_11040.
  4-Hydroxy-2-oxopentanoate => Pyruvate + Acetaldehyde. Acetaldehyde + Pyruvate <=> 4-Hydroxy-2-oxopentanoate (R00750, EC 4.1.3.39). Catalysed by 4-hydroxy 2-oxovalerate aldolase: dmpG (P9209_14100).
  Acetaldehyde <=> Acetyl-CoA. Acetaldehyde + CoA + NAD+ <=> Acetyl-CoA + NADH + H+ (R00228, EC 1.2.1.10). Catalysed by acetaldehyde dehydrogenase: P9209_29095.
  2-Hydroxy-5-methyl-cis,cis-muconate <=> 2-Oxo-5-methyl-cis-muconate (R05389, EC 5.3.2.6). Catalysed by 4-oxalocrotonate tautomerase: P9209_17505.
  2-Oxo-5-methyl-cis-muconate => 2-Hydroxy-cis-hex-2,4-dienoate. 2-Oxo-5-methyl-cis-muconate <=> 2-Hydroxy-cis-hex-2,4-dienoate + CO2 (R05374, EC 4.1.1.77). Catalysed by 2-oxo-3-hexenedioate decarboxylase: P9209_00360.
